# External stimuli response > pathogen > effector-triggered immunity (ETI) network > TNL-mediated effector-triggered immunity > effector receptor (NLR)

Organism: Capsicum annuum
Source: MapMan bin assignment (PLAZA 5.0)

Genes assigned to this bin (41):
- CAN.G107.21
- CAN.G107.34
- CAN.G1155.17
- CAN.G1155.18
- CAN.G1155.19
- CAN.G1155.20
- CAN.G1372.2
- CAN.G1379.4
- CAN.G1379.6
- CAN.G1565.21
- CAN.G1565.22
- CAN.G1565.23
- CAN.G1788.1
- CAN.G222.42
- CAN.G222.44
- CAN.G222.45
- CAN.G222.46
- CAN.G222.48
- CAN.G222.52
- CAN.G27.60
- CAN.G27.61
- CAN.G27.62
- CAN.G308.53
- CAN.G308.58
- CAN.G321.20
- CAN.G3756.1
- CAN.G4111.1
- CAN.G459.23
- CAN.G551.11
- CAN.G551.52
- CAN.G551.73
- CAN.G566.10
- CAN.G566.20
- CAN.G566.9
- CAN.G640.16
- CAN.G640.17
- CAN.G646.4
- CAN.G809.22
- CAN.G809.27
- CAN.G855.67
- CAN.G894.5

Identifier: 26.9.2.1.1
Parent bin: External stimuli response > pathogen > effector-triggered immunity (ETI) network > TNL-mediated effector-triggered immunity
